Protein lipoylation via endogenous pathway in Sclerotinia borealis F-4128

Class: Protein modification. Proteins placed by automatic annotation (unreviewed entries).

Sub-pathway: protein N(6)-(lipoyl)lysine from octanoyl-[acyl-carrier-protein]
Step 2 of 2: lipoyl synthase (EC 2.8.1.8). Genes: SBOR_6399 (W9CBK5)
  [[Fe-S] cluster scaffold protein carrying a second [4Fe-4S](2+) cluster] + N(6)-octanoyl-L-lysyl-[protein] + 2 oxidized [2Fe-2S]-[ferredoxin] + 2 S-adenosyl-L-methionine + 4 H(+) = [[Fe-S] cluster scaffold protein] + N(6)-[(R)-dihydrolipoyl]-L-lysyl-[protein] + 4 Fe(3+) + 2 hydrogen sulfide + 2 5'-deoxyadenosine + 2 L-methionine + 2 reduced [2Fe-2S]-[ferredoxin] [RHEA:16585]

Not placed at a step:
Other members. Genes: SBOR_8909 (W9C813)
